Organism: Corynebacterium kroppenstedtii DSM 44385. Proteins placed by automatic annotation (unreviewed entries).

Sub-pathway: CO(2) and NH(3) from urea (urease route)
Step 1 of 1: urease (EC 3.5.1.5). Genes: ureBC (ckrop_0806, C4LIA7)
  urea + 2 H2O + H(+) = hydrogencarbonate + 2 NH4(+) [RHEA:20557]

Pathway: urea degradation (nitrogen metabolism) in Corynebacterium kroppenstedtii DSM 44385.
